EMBL GEMs Halomonas elongata HEK1: Folate Metabolism
Organism: Halomonas elongata HEK1
9 reactions and 9 genes.
The model file names no subsystems; reactions are grouped by the subsystem or pathway that their identifiers have in BiGG, VMH, KEGG or MetaCyc, so a group may be only a fragment of its pathway.

1. Alkaline phosphatase  Dihydroneopterin (AKP1), EC 3.1.3.1
   2-Amino-4-hydroxy-6-(erythro-1,2,3-trihydroxypropyl)dihydropteridine triphosphate + 3 H2O -> Dihydroneopterin + 2 H+ + 3 Phosphate  (cytosol)
   Genes: WP_082995194.1

2. Glycolaldehyde dehydrogenase (GCALDD), EC 1.2.1.21
   Glycolaldehyde + H2O + NAD+ -> Glycolate + 2 H+ + NADH  (cytosol)
   Genes: WP_065240501.1 or WP_065241941.1

3. Methylenetetrahydrofolate dehydrogenase (NADP) (MTHFD), EC 1.5.1.5
   5,10-Methylenetetrahydrofolate + NADP+ <-> 5,10-Methenyltetrahydrofolate + NADPH  (cytosol)
   Genes: WP_082995136.1

4. Methenyltetrahydrofolate cyclohydrolase (MTHFC), EC 3.5.4.9
   H2O + 5,10-Methenyltetrahydrofolate <-> 10-Formyltetrahydrofolate + H+  (cytosol)
   Genes: WP_082995123.1 or WP_082995136.1

5. Formyltetrahydrofolate deformylase (FTHFD), EC 3.5.1.10
   10-Formyltetrahydrofolate + H2O -> Formate + H+ + 5,6,7,8-Tetrahydrofolate  (cytosol)
   Genes: WP_013333200.1 or WP_065240397.1

6. Formate-tetrahydrofolate ligase (FTHFLi), EC 6.3.4.3
   ATP + Formate + 5,6,7,8-Tetrahydrofolate -> 10-Formyltetrahydrofolate + ADP + Phosphate  (cytosol)
   Genes: WP_082995123.1

7. Tetrahydrofolate aminomethyltransferase (THFAT), EC 2.1.2.10
   H2O + 5,10-Methenyltetrahydrofolate -> 5-Formyltetrahydrofolate + H+  (cytosol)
   Genes: WP_065241989.1

8. Aminomethyltransferase (FOMETRi), EC 2.1.2.10
   5-Formyltetrahydrofolate + H+ -> H2O + 5,10-Methenyltetrahydrofolate  (cytosol)

9. 5 10 methylenetetrahydrofolatereductase  NADPH (MTHFR3), EC 1.5.1.20
   2 H+ + 5,10-Methylenetetrahydrofolate + NADPH -> 5-Methyltetrahydrofolate + NADP+  (cytosol)
   Genes: WP_013330961.1